Tp3g20480 targets
Thellungiella parvula, PlantRegMap

Method: promoter motif matches that lie in conserved elements or pass the FunTFBS conservation filter

Targets with a functional binding site (FunTFBS) (13):
Tp7g21760, Tp6g25640, Tp2g13510, Tp7g26900, Tp4g00170, Tp4g00180, Tp6g06370, Tp1g01300, Tp3g17110, Tp4g02460, Tp1g21790, Tp4g13300, Tp5g08600

Targets with a motif in a conserved element (42):
Tp1g03590, Tp1g04310, Tp1g08880, Tp1g09480, Tp1g12330, Tp1g15620, Tp1g15630, Tp1g18640, Tp1g35580, Tp2g01190, Tp2g21150, Tp2g23510, Tp3g13840, Tp3g17930, Tp3g20480, Tp4g05550, Tp4g06210, Tp4g10020, Tp4g16180, Tp5g31700, Tp5g31870, Tp5g31880, Tp5g35450, Tp6g01620, Tp6g06380,
Tp6g17690, Tp6g17700, Tp6g19330, Tp6g21460, Tp6g32360, Tp6g35120, Tp6g37590, Tp7g01050, Tp7g02050, Tp7g10950, Tp7g15470, Tp7g19990, Tp7g20830, Tp7g20940, Tp7g27710, Tp7g31100, Tp7g33900
